EMBL GEMs Jonesia denitrificans DSM 20603: Membrane Lipid Metabolism
Organism: Jonesia denitrificans DSM 20603
46 reactions and 7 genes.
The model file names no subsystems; reactions are grouped by the subsystem or pathway that their identifiers have in BiGG, VMH, KEGG or MetaCyc, so a group may be only a fragment of its pathway.

reaction | equation | compartment | EC | gene rule | PMID
Acyl-CoA dehydrogenase (hexanoyl-CoA) | Flavin adenine dinucleotide oxidized + Hexanoyl-CoA (n-C6:0CoA) <=> Flavin adenine dinucleotide reduced + Trans-Hex-2-enoyl-CoA | cytosol | 1.3.99.3 | - | -
3-hydroxyacyl-CoA dehydratase (3-hydroxyhexanoyl-CoA) | (S)-3-Hydroxyhexanoyl-CoA <=> H2O + Trans-Hex-2-enoyl-CoA | cytosol | 4.2.1.74 | WP_015771676.1 | -
Acyl-CoA dehydrogenase (octanoyl-CoA) | Flavin adenine dinucleotide oxidized + Octanoyl-CoA (n-C8:0CoA) <=> Flavin adenine dinucleotide reduced + Trans-Oct-2-enoyl-CoA | cytosol | 1.3.99.3 | - | -
3-hydroxyacyl-CoA dehydratase (3-hydroxyoctanoyl-CoA) | (S)-3-Hydroxyoctanoyl-CoA <=> H2O + Trans-Oct-2-enoyl-CoA | cytosol | 4.2.1.74 | WP_015771676.1 | -
Acyl-CoA dehydrogenase (dodecanoyl-CoA) | Dodecanoyl-CoA (n-C12:0CoA) + Flavin adenine dinucleotide oxidized => Trans-Dodec-2-enoyl-CoA + Flavin adenine dinucleotide reduced | cytosol | 1.3.99.3 | - | -
3-hydroxyacyl-CoA dehydratase (3-hydroxydodecanoyl-CoA) | (S)-3-Hydroxydodecanoyl-CoA <=> Trans-Dodec-2-enoyl-CoA + H2O | cytosol | 4.2.1.74 | WP_015771676.1 | -
Acyl-CoA dehydrogenase (octadecanoyl-CoA) | Flavin adenine dinucleotide oxidized + Stearoyl-CoA (n-C18:0CoA) <=> Flavin adenine dinucleotide reduced + Trans-Octadec-2-enoyl-CoA | cytosol | - | - | -
3-cis-2-trans-enoyl-CoA isomerase | Octadecenoyl-CoA (n-C18:1CoA) <=> Trans-Octadec-2-enoyl-CoA | cytosol | 5.3.3.8 | WP_015770658.1 | -
3-hydroxyacyl-CoA dehydratase (3-hydroxyoctadecanoyl-CoA) | (S)-3-Hydroxyoctadecanoyl-CoA <=> H2O + Trans-Octadec-2-enoyl-CoA | cytosol | 4.2.1.134 | WP_015771676.1 | -
3-cis-2-trans-enoyl-CoA isomerase | Tetradecenoyl-CoA (n-C14:1CoA) <=> Trans-Tetradec-2-enoyl-CoA | cytosol | 5.3.3.8 | WP_015770658.1 | -
3-hydroxyacyl-CoA dehydratase (3-hydroxytetradecanoyl-CoA) | (S)-3-Hydroxytetradecanoyl-CoA <=> H2O + Trans-Tetradec-2-enoyl-CoA | cytosol | 4.2.1.74 | WP_015771676.1 | -
3-cis-2-trans-enoyl-CoA isomerase | Hexadecenoyl-CoA (n-C16:1CoA) <=> Trans-Hexadec-2-enoyl-CoA | cytosol | 5.3.3.8 | WP_015770658.1 | -
3-hydroxyacyl-CoA dehydratase (3-hydroxyhexadecanoyl-CoA) | (S)-3-Hydroxyhexadecanoyl-CoA <=> H2O + Trans-Hexadec-2-enoyl-CoA | cytosol | 4.2.1.74 | WP_015771676.1 | -
Acetyl-CoA C-acetyltransferase | 2 Acetyl-CoA <=> Acetoacetyl-CoA + Coenzyme A | cytosol | 2.3.1.9 | WP_015771675.1 or WP_015772623.1 | -
3-hydroxyacyl-CoA dehydrogenase (acetoacetyl-CoA) | Acetoacetyl-CoA + H+ + Nicotinamide adenine dinucleotide - reduced <=> (S)-3-Hydroxybutanoyl-CoA + Nicotinamide adenine dinucleotide | cytosol | 1.1.1.35 | WP_015771676.1 | -
3-hydroxyacyl-CoA dehydratase (3-hydroxybutanoyl-CoA) | (S)-3-Hydroxybutanoyl-CoA <=> Crotonoyl-CoA + H2O | cytosol | 4.2.1.55 | WP_015771676.1 | -
3-hydroxyacyl-CoA dehydrogenase (acetoacetyl-CoA) | (S)-3-Hydroxybutanoyl-CoA + Nicotinamide adenine dinucleotide => Acetoacetyl-CoA + H+ + Nicotinamide adenine dinucleotide - reduced | cytosol | 1.1.1.35 | WP_015770658.1 or WP_015771676.1 | -
3-ketoacyl-CoA thiolase | Acetoacetyl-CoA + Coenzyme A => 2 Acetyl-CoA | cytosol | 2.3.1.9 | WP_015771675.1 or WP_015772623.1 | -
Acetyl-CoA C-acyltransferase (butanoyl-CoA) (r) | Acetyl-CoA + Butanoyl-CoA <=> 3-Oxohexanoyl-CoA + Coenzyme A | cytosol | 2.3.1.9 | WP_015771675.1 or WP_015772623.1 | -
3-hydroxyacyl-CoA dehydrogenase (3-oxohexanoyl-CoA) | 3-Oxohexanoyl-CoA + H+ + Nicotinamide adenine dinucleotide - reduced <=> (S)-3-Hydroxyhexanoyl-CoA + Nicotinamide adenine dinucleotide | cytosol | 1.1.1.35 | WP_015771676.1 | -
3-hydroxyacyl-CoA dehydrogenase (3-oxohexanoyl-CoA) | (S)-3-Hydroxyhexanoyl-CoA + Nicotinamide adenine dinucleotide => 3-Oxohexanoyl-CoA + H+ + Nicotinamide adenine dinucleotide - reduced | cytosol | 1.1.1.35 | WP_015770658.1 or WP_015771676.1 | -
Acetyl-CoA C-acyltransferase (hexanoyl-CoA) (r) | Acetyl-CoA + Hexanoyl-CoA (n-C6:0CoA) <=> 3-Oxooctanoyl-CoA + Coenzyme A | cytosol | 2.3.1.9 | WP_015771675.1 or WP_015772623.1 | -
3-hydroxyacyl-CoA dehydrogenase (3-oxooctanoyl-CoA) | 3-Oxooctanoyl-CoA + H+ + Nicotinamide adenine dinucleotide - reduced <=> (S)-3-Hydroxyoctanoyl-CoA + Nicotinamide adenine dinucleotide | cytosol | 1.1.1.35 | WP_015771676.1 | -
3-hydroxyacyl-CoA dehydrogenase (3-oxooctanoyl-CoA) | (S)-3-Hydroxyoctanoyl-CoA + Nicotinamide adenine dinucleotide => 3-Oxooctanoyl-CoA + H+ + Nicotinamide adenine dinucleotide - reduced | cytosol | 1.1.1.35 | WP_015770658.1 or WP_015771676.1 | -
Acetyl-CoA C-acyltransferase (octanoyl-CoA) (r) | Acetyl-CoA + Octanoyl-CoA (n-C8:0CoA) <=> 3-Oxodecanoyl-CoA + Coenzyme A | cytosol | 2.3.1.9 | WP_015771675.1 or WP_015772623.1 | -
3-hydroxyacyl-CoA dehydrogenase (3-oxodecanoyl-CoA) | 3-Oxodecanoyl-CoA + H+ + Nicotinamide adenine dinucleotide - reduced <=> (S)-3-Hydroxydecanoyl-CoA + Nicotinamide adenine dinucleotide | cytosol | 1.1.1.35 | WP_015771676.1 | -
3-hydroxyacyl-CoA dehydratase (3-hydroxydecanoyl-CoA) | (S)-3-Hydroxydecanoyl-CoA <=> Trans-Dec-2-enoyl-CoA + H2O | cytosol | 4.2.1.74 | WP_015771676.1 | -
3-hydroxyacyl-CoA dehydrogenase (3-oxodecanoyl-CoA) | (S)-3-Hydroxydecanoyl-CoA + Nicotinamide adenine dinucleotide => 3-Oxodecanoyl-CoA + H+ + Nicotinamide adenine dinucleotide - reduced | cytosol | 1.1.1.35 | WP_015770658.1 or WP_015771676.1 | -
Acetyl-CoA C-acyltransferase (dodecanoyl-CoA) (r) | Acetyl-CoA + Dodecanoyl-CoA (n-C12:0CoA) <=> 3-Oxotetradecanoyl-CoA + Coenzyme A | cytosol | 2.3.1.9 | WP_015771675.1 or WP_015772623.1 | -
3-hydroxyacyl-CoA dehydrogenase (3-oxotetradecanoyl-CoA) | 3-Oxotetradecanoyl-CoA + H+ + Nicotinamide adenine dinucleotide - reduced <=> (S)-3-Hydroxytetradecanoyl-CoA + Nicotinamide adenine dinucleotide | cytosol | 1.1.1.35 | WP_015771676.1 | -
3-hydroxyacyl-CoA dehydrogenase (3-oxotetradecanoyl-CoA) | (S)-3-Hydroxytetradecanoyl-CoA + Nicotinamide adenine dinucleotide => 3-Oxotetradecanoyl-CoA + H+ + Nicotinamide adenine dinucleotide - reduced | cytosol | 1.1.1.35 | WP_015770658.1 or WP_015771676.1 | -
Acetyl-CoA C-acyltransferase (tetradecanoyl-CoA) (r) | Acetyl-CoA + Tetradecanoyl-CoA (n-C14:0CoA) <=> 3-Oxohexadecanoyl-CoA + Coenzyme A | cytosol | 2.3.1.9 | WP_015771675.1 or WP_015772623.1 | -
3-hydroxyacyl-CoA dehydrogenase (3-oxohexadecanoyl-CoA) | 3-Oxohexadecanoyl-CoA + H+ + Nicotinamide adenine dinucleotide - reduced <=> (S)-3-Hydroxyhexadecanoyl-CoA + Nicotinamide adenine dinucleotide | cytosol | 1.1.1.35 | WP_015771676.1 | -
3-hydroxyacyl-CoA dehydrogenase (3-oxohexadecanoyl-CoA) | (S)-3-Hydroxyhexadecanoyl-CoA + Nicotinamide adenine dinucleotide => 3-Oxohexadecanoyl-CoA + H+ + Nicotinamide adenine dinucleotide - reduced | cytosol | 1.1.1.35 | WP_015770658.1 or WP_015771676.1 | -
Acetyl-CoA acyltransferase (hexadecanoyl-CoA), (r) | 3-Oxooctadecanoyl-CoA + Coenzyme A <=> Acetyl-CoA + Palmitoyl-CoA (n-C16:0CoA) | cytosol | - | WP_015771675.1 or WP_015772623.1 | -
Acetyl-CoA carboxylase | Acetyl-CoA + ATP + Bicarbonate => ADP + H+ + Malonyl-CoA + Phosphate | cytosol | 6.4.1.2 | - | -
Malonyl-CoA-ACP transacylase | Acyl carrier protein + Malonyl-CoA <=> Coenzyme A + Malonyl-[acyl-carrier protein] | cytosol | 2.3.1.86 | WP_015771791.1 | -
Beta-ketoacyl-ACP synthase | Acetyl-ACP + H+ + Malonyl-[acyl-carrier protein] => Acyl carrier protein + Acetoacetyl-ACP + CO2 | cytosol | 2.3.1.86 | WP_012805888.1 or WP_015771794.1 | -
Acetyl-CoA ACP transacylase | Acyl carrier protein + Acetyl-CoA <=> Acetyl-ACP + Coenzyme A | cytosol | 2.3.1.86 | WP_012805888.1 or WP_015771794.1 | -
Beta-ketoacyl-ACP synthase (2) | Acetyl-CoA + H+ + Malonyl-[acyl-carrier protein] => Acetoacetyl-ACP + CO2 + Coenzyme A | cytosol | 2.3.1.180 | WP_012805888.1 or WP_015771794.1 | -
Malonyl-ACP decarboxylase | H+ + Malonyl-[acyl-carrier protein] => Acetyl-ACP + CO2 | cytosol | 4.1.1.87 | WP_012805888.1 or WP_015771794.1 | -
Acetyl-CoA C-acyltransferase (decanoyl-CoA) (r) | 3-Oxododecanoyl-CoA + Coenzyme A => Acetyl-CoA + Decanoyl-CoA (n-C10:0CoA) | cytosol | 2.3.1.9 | WP_015771675.1 or WP_015772623.1 | -
3-hydroxyacyl-CoA dehydrogenase (3-oxododecanoyl-CoA) | 3-Oxododecanoyl-CoA + H+ + Nicotinamide adenine dinucleotide - reduced <=> (S)-3-Hydroxydodecanoyl-CoA + Nicotinamide adenine dinucleotide | cytosol | 1.1.1.35 | WP_015771676.1 | -
3-hydroxyacyl-CoA dehydrogenase (3-oxododecanoyl-CoA) | (S)-3-Hydroxydodecanoyl-CoA + Nicotinamide adenine dinucleotide => 3-Oxododecanoyl-CoA + H+ + Nicotinamide adenine dinucleotide - reduced | cytosol | 1.1.1.35 | WP_015770658.1 or WP_015771676.1 | -
3-hydroxyacyl-CoA dehydrogenase (3-oxooctadecanoyl-CoA), peroxisomal | 3-Oxooctadecanoyl-CoA + H+ + Nicotinamide adenine dinucleotide - reduced <=> (S)-3-Hydroxyoctadecanoyl-CoA + Nicotinamide adenine dinucleotide | cytosol | 1.1.1.35 | WP_015771676.1 | -
3-hydroxyacyl-CoA dehydrogenase (3-oxooctadecanoyl-CoA) | (S)-3-Hydroxyoctadecanoyl-CoA + Nicotinamide adenine dinucleotide => 3-Oxooctadecanoyl-CoA + H+ + Nicotinamide adenine dinucleotide - reduced | cytosol | 1.1.1.35 | WP_015770658.1 or WP_015771676.1 | -

Genes: WP_015771675.1, WP_015772623.1, WP_012805888.1, WP_015771794.1, WP_015770658.1, WP_015771676.1, WP_015771791.1